Organism: Rouxiella chamberiensis DSM 28324, genome GCF_026967475.1 (Gammaproteobacteria); 6 of 8 orthologous groups of one pathway present.

- PdxB, 4-phosphoerythronate dehydrogenase (COG1052; EC 1.1.1.290): O1V66_RS03350 (WP_045047175.1, 337 aa), O1V66_RS07680 (WP_045047750.1, 319 aa), O1V66_RS07845 (WP_045047723.1, 330 aa), O1V66_RS17450 (WP_045048860.1, 326 aa)
- dxs, Deoxyxylulose-5-phosphate synthase (COG1154; EC 2.2.1.7): O1V66_RS13055 (WP_045046038.1, 620 aa)
- pdxA, 4-hydroxy-L-threonine phosphate dehydrogenase PdxA (COG1995; EC 1.1.1.262): O1V66_RS14545 (WP_045048605.1, 355 aa)
- pdxJ, Pyridoxine 5'-phosphate synthase PdxJ (COG0854; EC 2.6.99.2): O1V66_RS13340 (WP_045045986.1, 243 aa)
- pdxK, Pyridoxal/pyridoxine/pyridoxamine kinase (COG2240; EC 2.7.1.35): O1V66_RS09570 (WP_045046625.1, 286 aa)
- pdxH, Pyridoxine/pyridoxamine 5'-phosphate oxidase (COG0259; EC 1.4.3.5): O1V66_RS09580 (WP_045046623.1, 225 aa)
Not found in this genome: SNZ1 (COG0214), SNZ2 (COG0311)

Pathway or system: Pyridoxal phosphate biosynthesis.
